Organism: Streptomyces liliifuscus. Proteins placed by automatic annotation (unreviewed entries).

Sub-pathway: L-tryptophan from chorismate
Step 1 of 5: anthranilate synthase (EC 4.1.3.27). Genes: trpE (JEQ17_34265, A0A7T7RES3)
  chorismate + L-glutamine = anthranilate + pyruvate + L-glutamate + H(+) [RHEA:21732]
Step 2 of 5: anthranilate phosphoribosyltransferase (EC 2.4.2.18). Genes: trpD (JEQ17_33715, A0A7T7KZW3)
  N-(5-phospho-beta-D-ribosyl)anthranilate + diphosphate = 5-phospho-alpha-D-ribose 1-diphosphate + anthranilate [RHEA:11768]
Step 3 of 5: phosphoribosylanthranilate isomerase (EC 5.3.1.24). Genes: trpF (JEQ17_24515, A0A7T7I7K5), trpF (JEQ17_15820, A0A7T7KW26)
  N-(5-phospho-beta-D-ribosyl)anthranilate = 1-(2-carboxyphenylamino)-1-deoxy-D-ribulose 5-phosphate [RHEA:21540]
Step 3 of 5: phosphoribosylanthranilate isomerase (EC 5.3.1.24); 1-(5-phosphoribosyl)-5-[(5-phosphoribosylamino)methylideneamino]imidazole-4-carboxamide isomerase (EC 5.3.1.16). Genes: priA (JEQ17_34230, A0A7T7L034)
  N-(5-phospho-beta-D-ribosyl)anthranilate = 1-(2-carboxyphenylamino)-1-deoxy-D-ribulose 5-phosphate [RHEA:21540]
  1-(5-phospho-beta-D-ribosyl)-5-[(5-phospho-beta-D-ribosylamino)methylideneamino]imidazole-4-carboxamide = 5-[(5-phospho-1-deoxy-D-ribulos-1-ylimino)methylamino]-1-(5-phospho-beta-D-ribosyl)imidazole-4-carboxamide [RHEA:15469]
Step 4 of 5: indole-3-glycerol-phosphate synthase (EC 4.1.1.48). Genes: trpC (JEQ17_34285, A0A7T7L035)
  1-(2-carboxyphenylamino)-1-deoxy-D-ribulose 5-phosphate + H(+) = (1S,2R)-1-C-(indol-3-yl)glycerol 3-phosphate + CO2 + H2O [RHEA:23476]
Step 5 of 5: tryptophan synthase (EC 4.2.1.20). Genes: trpB (JEQ17_34295, A0A7T7L016), trpA (JEQ17_34300, A0A7T7L017), trpA (JEQ17_49200, A0A7T7L718)
  (1S,2R)-1-C-(indol-3-yl)glycerol 3-phosphate + L-serine = D-glyceraldehyde 3-phosphate + L-tryptophan + H2O [RHEA:10532]

Pathway: L-tryptophan biosynthesis (amino-acid biosynthesis) in Streptomyces liliifuscus.
